A KEGG organism pathway
Organism: Micromonospora ureilytica DB10_83 (Prokaryotes > Bacteria > Actinomycetota > Micromonosporales)
Projected from a reference pathway through KEGG orthologs, so not all of it need apply to this organism.
Only part of this genome's gene assignments is listed here.

Reaction sequence 1 (genes listed for only part of it):
1) D-Fructose 6-phosphate => D-Glucosamine 6-phosphate. Reaction R00768.
2) D-Glucosamine 6-phosphate <=> alpha-D-Glucosamine 1-phosphate. Reaction R02060.
3) alpha-D-Glucosamine 1-phosphate => N-Acetyl-alpha-D-glucosamine 1-phosphate. Acetyl-CoA + alpha-D-Glucosamine 1-phosphate <=> CoA + N-Acetyl-alpha-D-glucosamine 1-phosphate (R05332, EC 2.3.1.157). Catalysed by bifunctional UDP-N-acetylglucosamine pyrophosphorylase / glucosamine-1-phosphate N-acetyltransferase: glmU (ACSTAZ_03710).
4) N-Acetyl-alpha-D-glucosamine 1-phosphate => UDP-N-acetyl-alpha-D-glucosamine. UTP + N-Acetyl-alpha-D-glucosamine 1-phosphate <=> Diphosphate + UDP-N-acetyl-alpha-D-glucosamine (R00416, EC 2.7.7.23). Catalysed by bifunctional UDP-N-acetylglucosamine pyrophosphorylase / glucosamine-1-phosphate N-acetyltransferase: glmU.

Further reactions:
alpha-D-Glucose 6-phosphate <=> D-Glucose 1-phosphate. D-Glucose 1-phosphate <=> alpha-D-Glucose 6-phosphate (R00959, EC 5.4.2.2). Catalysed by phosphoglucomutase: pgm (ACSTAZ_10185).

This pathway is Amino sugar and nucleotide sugar metabolism - Micromonospora ureilytica DB10_83.
KEGG pathway mue00520
Class: Metabolism > Glycan biosynthesis and metabolism

Modules complete in this genome:
UDP-GlcNAc biosynthesis, prokaryotes, Fru-6P => UDP-GlcNAc (M00909)
UDP-MurNAc biosynthesis, Fru-6P => UDP-MurNAc (M00995)
